70348.3 (emmamglass/ProbioticsAndWomensHealth): Fatty acid biosynthesis
Organism: Acinetobacter dispersus
42 reactions and 40 genes.
The model file names no subsystems; reactions are grouped by the subsystem or pathway that their identifiers have in BiGG, VMH, KEGG or MetaCyc, so a group may be only a fragment of its pathway.
Gene identifiers with a prefix, such as shi:Shel_23800, appear to be sequence matches in KEGG and can belong to other species.

- Palmitate + ATP + CoA => PPi + AMP + Palmitoyl-CoA + H+ in the cytosol. Acyl-Coenzyme A Ligase (EC 6.2.1.3), encoded by shi:Shel_23800 or bgm:CAL15_20670 or ads:FPL17_13160 or rca:Rcas_1775 or dps:DP0555.
- Myristoyl-ACP + NAD <=> (2E)-Tetradecenoyl-[acp] + NADH + 2 H+ in the cytosol. C-acyltransferase(decarboxylating, oxoacyl- and enoyl-reducing) (EC 1.3.1.9, 2.3.1.86), encoded by ads:FPL17_11570.
- NADP + Myristoyl-ACP <=> NADPH + 2 H+ + (2E)-Tetradecenoyl-[acp] in the cytosol. C-acyltransferase(decarboxylating, oxoacyl- and enoyl-reducing and (EC 1.3.1.10, 2.3.1.85), encoded by ads:FPL17_11570.
- HMA <=> H2O + (2E)-Tetradecenoyl-[acp] in the cytosol. Fatty-Acid Synthase (EC 2.3.1.85, 2.3.1.86, 4.2.1.59), encoded by ads:FPL17_06040.
- R-3-hydroxypalmitoyl-acyl-carrierprotein- + NADP + 2 H+ <=> 3-oxohexadecanoyl-acp + NADPH in the cytosol. (3R)-3-Hydroxypalmitoyl-[acyl-carrier-protein]:NADP+ oxidoreductase (EC 1.1.1.100, 2.3.1.85, 2.3.1.86), encoded by bae:BATR1942_08135 or ads:FPL17_10130 or kol:Kole_0050 or ads:FPL17_07325 or brw:GOP56_10450 or aac:Aaci_2186 or hqi:H9L05_06265 or dwd:DSCW_59070 or ads:FPL17_15385 or dwd:DSCW_59060 or hym:N008_14045 or gym:GYMC10_2703 or cyj:Cyan7822_4673 or sti:Sthe_3439 or pala:CO695_12740 or macr:BHM04_08375 or bthv:CQJ30_01880 or age:AA314_06470 or ads:FPL17_09130 or pod:PODO_10720 or orb:IPMB12_10395 or ads:FPL17_05175 or ast:Asulf_00050.
- Myristoyl-ACP + Malonyl-acyl-carrierprotein- <=> CO2 + 3-oxohexadecanoyl-acp + ACP in the cytosol. 3-oxoacyl-[acyl-carrier-protein] synthase (EC 2.3.1.179, 2.3.1.180, 2.3.1.41), encoded by ads:FPL17_09940.
- H2O + Octanoyl-ACP <=> octanoate + H+ + ACP in the cytosol. Fatty-Acyl-Acp Hydrolase (N-C8:0) (EC 3.1.2.-, 3.1.2.14), encoded by cpat:CLPA_c39810.
- H2O + Decanoyl-ACP <=> Decanoate + H+ + ACP in the cytosol. Fatty-Acyl-Acp Hydrolase (N-C10:0) (EC 3.1.2.-, 3.1.2.14), encoded by cpat:CLPA_c39810.
- H2O + Dodecanoyl-ACP <=> ddca + H+ + ACP in the cytosol. 3.1.2.21-RXN (EC 3.1.2.14), encoded by cpat:CLPA_c39810.
- H+ + Malonyl-CoA + ACP <=> Malonyl-acyl-carrierprotein- + CoA in the cytosol. FabD (EC 2.3.1.39, 2.3.1.85, 2.3.1.86), encoded by ads:FPL17_05290 or ads:FPL17_10135.
- Butyryl-ACP + Malonyl-acyl-carrierprotein- <=> CO2 + 3-Oxohexanoyl-[acp] + ACP in the cytosol. 3-oxo-hexanoyl-[acyl-carrier protein] synthase (EC 2.3.1.179, 2.3.1.180, 2.3.1.41), encoded by ads:FPL17_09940.
- D-3-Hydroxyhexanoyl-[acp] + NADP <=> 3-Oxohexanoyl-[acp] + NADPH in the cytosol. 3-Hydroxyhexanoyl-[Acyl-Carrier Protein] Reductase (EC 1.1.1.100, 2.3.1.85, 2.3.1.86), encoded by bae:BATR1942_08135 or ads:FPL17_10130 or kol:Kole_0050 or ads:FPL17_07325 or brw:GOP56_10450 or aac:Aaci_2186 or hqi:H9L05_06265 or dwd:DSCW_59070 or ads:FPL17_15385 or dwd:DSCW_59060 or hym:N008_14045 or gym:GYMC10_2703 or cyj:Cyan7822_4673 or sti:Sthe_3439 or pala:CO695_12740 or macr:BHM04_08375 or bthv:CQJ30_01880 or age:AA314_06470 or ads:FPL17_09130 or pod:PODO_10720 or orb:IPMB12_10395 or ads:FPL17_05175 or ast:Asulf_00050.
- Octanoyl-ACP + Malonyl-acyl-carrierprotein- <=> CO2 + 3-oxodecanoyl-acp + ACP in the cytosol. 3-oxo-decanoyl-[acyl-carrier protein] synthase (EC 2.3.1.179, 2.3.1.180, 2.3.1.41), encoded by ads:FPL17_09940.
- (R)-3-Hydroxydecanoyl-[acyl-carrier protein] + NADP <=> 3-oxodecanoyl-acp + NADPH + H+ in the cytosol. (3R)-3-Hydroxydecanoyl-[acyl-carrier-protein]:NADP+ oxidoreductase (EC 1.1.1.100, 2.3.1.85, 2.3.1.86), encoded by bae:BATR1942_08135 or ads:FPL17_10130 or kol:Kole_0050 or ads:FPL17_07325 or brw:GOP56_10450 or aac:Aaci_2186 or hqi:H9L05_06265 or dwd:DSCW_59070 or ads:FPL17_15385 or dwd:DSCW_59060 or hym:N008_14045 or gym:GYMC10_2703 or cyj:Cyan7822_4673 or sti:Sthe_3439 or pala:CO695_12740 or macr:BHM04_08375 or bthv:CQJ30_01880 or age:AA314_06470 or ads:FPL17_09130 or pod:PODO_10720 or orb:IPMB12_10395 or ads:FPL17_05175 or ast:Asulf_00050.
- Dodecanoyl-ACP + Malonyl-acyl-carrierprotein- <=> CO2 + 3-oxotetradecanoyl-acp + ACP in the cytosol. Beta-Ketoacyl-Acp Synthetase (EC 2.3.1.179, 2.3.1.180, 2.3.1.41), encoded by ads:FPL17_09940.
- NADP + HMA <=> 3-oxotetradecanoyl-acp + NADPH in the cytosol. 3-Oxo-Meristoyl-[Acyl-Carrier Protein] Reductase (EC 1.1.1.100, 2.3.1.85, 2.3.1.86), encoded by bae:BATR1942_08135 or ads:FPL17_10130 or kol:Kole_0050 or ads:FPL17_07325 or brw:GOP56_10450 or aac:Aaci_2186 or hqi:H9L05_06265 or dwd:DSCW_59070 or ads:FPL17_15385 or dwd:DSCW_59060 or hym:N008_14045 or gym:GYMC10_2703 or cyj:Cyan7822_4673 or sti:Sthe_3439 or pala:CO695_12740 or macr:BHM04_08375 or bthv:CQJ30_01880 or age:AA314_06470 or ads:FPL17_09130 or pod:PODO_10720 or orb:IPMB12_10395 or ads:FPL17_05175 or ast:Asulf_00050.
- H+ + Hexanoyl-ACP + Malonyl-acyl-carrierprotein- <=> CO2 + 3-oxooctanoyl-acp + ACP in the cytosol. 3-oxo-octanoyl-[acyl-carrier protein] synthase (EC 2.3.1.179, 2.3.1.180, 2.3.1.41), encoded by ads:FPL17_09940.
- (R)-3-Hydroxyoctanoyl-[acyl-carrier protein] + NADP <=> 3-oxooctanoyl-acp + NADPH + H+ in the cytosol. (3R)-3-Hydroxyoctanoyl-[acyl-carrier-protein]:NADP+ oxidoreductase (EC 1.1.1.100, 2.3.1.85, 2.3.1.86), encoded by bae:BATR1942_08135 or ads:FPL17_10130 or kol:Kole_0050 or ads:FPL17_07325 or brw:GOP56_10450 or aac:Aaci_2186 or hqi:H9L05_06265 or dwd:DSCW_59070 or ads:FPL17_15385 or dwd:DSCW_59060 or hym:N008_14045 or gym:GYMC10_2703 or cyj:Cyan7822_4673 or sti:Sthe_3439 or pala:CO695_12740 or macr:BHM04_08375 or bthv:CQJ30_01880 or age:AA314_06470 or ads:FPL17_09130 or pod:PODO_10720 or orb:IPMB12_10395 or ads:FPL17_05175 or ast:Asulf_00050.
- Malonyl-acyl-carrierprotein- + Acetyl-ACP <=> CO2 + Acetoacetyl-ACP + ACP in the cytosol. Acetoacetyl-[Acyl-Carrier Protein] Synthase (EC 2.3.1.179, 2.3.1.180, 2.3.1.41), encoded by ads:FPL17_09940.
- (R)-3-Hydroxybutanoyl-[acyl-carrier protein] + NADP <=> Acetoacetyl-ACP + NADPH in the cytosol. (3R)-3-Hydroxybutanoyl-[acyl-carrier protein]:NADP+ oxidoreductase (EC 1.1.1.100, 2.3.1.85, 2.3.1.86), encoded by bae:BATR1942_08135 or ads:FPL17_10130 or kol:Kole_0050 or ads:FPL17_07325 or brw:GOP56_10450 or aac:Aaci_2186 or hqi:H9L05_06265 or dwd:DSCW_59070 or ads:FPL17_15385 or dwd:DSCW_59060 or hym:N008_14045 or gym:GYMC10_2703 or cyj:Cyan7822_4673 or sti:Sthe_3439 or pala:CO695_12740 or macr:BHM04_08375 or bthv:CQJ30_01880 or age:AA314_06470 or ads:FPL17_09130 or pod:PODO_10720 or orb:IPMB12_10395 or ads:FPL17_05175 or ast:Asulf_00050.
- Decanoyl-ACP + Malonyl-acyl-carrierprotein- <=> CO2 + 3-oxododecanoyl-acp + ACP in the cytosol. 3-oxo-dodecanoyl-[acyl-carrier protein] synthase (EC 2.3.1.179, 2.3.1.180, 2.3.1.41), encoded by ads:FPL17_09940.
- D-3-Hydroxydodecanoyl-[acp] + NADP <=> 3-oxododecanoyl-acp + NADPH in the cytosol. 3-Oxo-Dodecanoyl-[Acyl-Carrier Protein] Reductase (EC 1.1.1.100, 2.3.1.85, 2.3.1.86), encoded by bae:BATR1942_08135 or ads:FPL17_10130 or kol:Kole_0050 or ads:FPL17_07325 or brw:GOP56_10450 or aac:Aaci_2186 or hqi:H9L05_06265 or dwd:DSCW_59070 or ads:FPL17_15385 or dwd:DSCW_59060 or hym:N008_14045 or gym:GYMC10_2703 or cyj:Cyan7822_4673 or sti:Sthe_3439 or pala:CO695_12740 or macr:BHM04_08375 or bthv:CQJ30_01880 or age:AA314_06470 or ads:FPL17_09130 or pod:PODO_10720 or orb:IPMB12_10395 or ads:FPL17_05175 or ast:Asulf_00050.
- H+ + hexadecanoyl-acp + Malonyl-acyl-carrierprotein- <=> 3-Oxostearoyl-[acp] + CO2 + ACP in the cytosol. 3-Oxoacyl-[Acyl-Carrier-Protein] Synthase Homolog (EC 2.3.1.-, 2.3.1.179, 2.3.1.41), encoded by ads:FPL17_09940.
- ATP + Acetyl-CoA + H2CO3 => Malonyl-CoA + ADP + Phosphate + H+ in the cytosol. ACCOACr (EC 6.4.1.2), encoded by ads:FPL17_17830 or ads:FPL17_06405 or ads:FPL17_01605 or ads:FPL17_06410 or ads:FPL17_11095 or buf:D8682_22470.
- (R)-3-Hydroxyoctanoyl-[acyl-carrier protein] <=> H2O + (2E)-Octenoyl-[acp] in the cytosol. Fatty-Acid Synthase (EC 2.3.1.85, 2.3.1.86, 4.2.1.58), encoded by ads:FPL17_06040.
- (2E)-Octenoyl-[acp] + NADPH + H+ <=> Octanoyl-ACP + NADP in the cytosol. Enoyl-[Acyl-Carrier-Protein] Reductase (Nadph) (N-C8:0) (EC 1.3.1.10, 1.3.1.39, 2.3.1.85), encoded by ads:FPL17_11570.
- NAD + Octanoyl-ACP <=> NADH + H+ + (2E)-Octenoyl-[acp] in the cytosol. Trans Oct-2-Enoyl-[Acp] Reductase (EC 1.3.1.9, 2.3.1.86), encoded by ads:FPL17_11570.
- D-3-Hydroxyhexanoyl-[acp] <=> H2O + (2E)-Hexenoyl-[acp] in the cytosol. Fatty-Acid Synthase (EC 2.3.1.85, 2.3.1.86, 4.2.1.58), encoded by ads:FPL17_06040.
- (2E)-Hexenoyl-[acp] + NADPH + H+ <=> Hexanoyl-ACP + NADP in the cytosol. Enoyl-[Acyl-Carrier-Protein] Reductase (Nadph) (N-C6:0) (EC 1.3.1.10, 1.3.1.39, 2.3.1.85), encoded by ads:FPL17_11570.
- NAD + Hexanoyl-ACP <=> NADH + H+ + (2E)-Hexenoyl-[acp] in the cytosol. Trans Hex-2-Enoyl-[Acp]-Reductase (EC 1.3.1.9, 2.3.1.86), encoded by ads:FPL17_11570.
- (R)-3-Hydroxydecanoyl-[acyl-carrier protein] <=> H2O + H+ + (2E)-Decenoyl-[acp] in the cytosol. Fatty-Acid Synthase (EC 2.3.1.85, 2.3.1.86, 4.2.1.58), encoded by ads:FPL17_06040.
- Decanoyl-ACP + NAD <=> (2E)-Decenoyl-[acp] + NADH + 2 H+ in the cytosol. 2enoyl-acp reductase (c10:0) (EC 1.3.1.9, 2.3.1.86), encoded by ads:FPL17_11570.
- NADPH + 2 H+ + (2E)-Decenoyl-[acp] <=> NADP + Decanoyl-ACP in the cytosol. Enoyl-[Acyl-Carrier-Protein] Reductase (Nadph) (N-C10:0) (EC 1.3.1.10, 2.3.1.85), encoded by ads:FPL17_11570.
- (R)-3-Hydroxybutanoyl-[acyl-carrier protein] <=> H2O + But-2-enoyl-[acyl-carrier protein] in the cytosol. Crotonoyl-[Acyl-Carrier-Protein] Hydratase (EC 4.2.1.58), encoded by ads:FPL17_06040.
- Butyryl-ACP + NAD <=> But-2-enoyl-[acyl-carrier protein] + NADH + 2 H+ in the cytosol. 2enoyl-acp reductase (c4:0) (EC 1.3.1.9, 2.3.1.86), encoded by ads:FPL17_11570.
- NADPH + 2 H+ + But-2-enoyl-[acyl-carrier protein] <=> NADP + Butyryl-ACP in the cytosol. Enoyl-[Acyl-Carrier-Protein] Reductase (Nadph) (N-C4:0) (EC 1.3.1.10), encoded by ads:FPL17_11570.
- D-3-Hydroxydodecanoyl-[acp] <=> H2O + (2E)-Dodecenoyl-[acp] in the cytosol. Fatty-Acid Synthase (EC 2.3.1.85, 2.3.1.86, 4.2.1.58), encoded by ads:FPL17_06040.
- NAD + Dodecanoyl-ACP <=> (2E)-Dodecenoyl-[acp] + NADH + 2 H+ in the cytosol. Trans Dodec-2-Enoyl-[Acp] Reductase (EC 1.3.1.9, 2.3.1.86), encoded by ads:FPL17_11570.
- NADPH + 2 H+ + (2E)-Dodecenoyl-[acp] <=> NADP + Dodecanoyl-ACP in the cytosol. Enoyl-[Acyl-Carrier-Protein] Reductase (Nadph) (N-C12:0) (EC 1.3.1.10, 1.3.1.39, 2.3.1.85), encoded by ads:FPL17_11570.
- 2 H+ + R-3-hydroxypalmitoyl-acyl-carrierprotein- <=> H2O + (2E)-Hexadecenoyl-[acp] in the cytosol. Fatty-Acid Synthase (EC 2.3.1.85, 2.3.1.86, 4.2.1.61), encoded by ads:FPL17_06040.
- (2E)-Hexadecenoyl-[acp] + NADPH + H+ <=> hexadecanoyl-acp + NADP in the cytosol. Hexadecanoyl-[Acyl-Carrier Protein:Malonyl-Coa (EC 1.3.1.10, 2.3.1.85), encoded by ads:FPL17_11570.
- NAD + hexadecanoyl-acp <=> NADH + H+ + (2E)-Hexadecenoyl-[acp] in the cytosol. 2enoyl-acp reductase (c16:0) (EC 1.3.1.9, 2.3.1.86), encoded by ads:FPL17_11570.

Genes: shi:Shel_23800, bgm:CAL15_20670, ads:FPL17_13160, rca:Rcas_1775, dps:DP0555, ads:FPL17_11570, cpat:CLPA_c39810, bae:BATR1942_08135, ads:FPL17_10130, kol:Kole_0050, ads:FPL17_07325, brw:GOP56_10450, aac:Aaci_2186, hqi:H9L05_06265, dwd:DSCW_59070, ads:FPL17_15385, dwd:DSCW_59060, hym:N008_14045, gym:GYMC10_2703, cyj:Cyan7822_4673, sti:Sthe_3439, pala:CO695_12740, macr:BHM04_08375, bthv:CQJ30_01880, age:AA314_06470, ads:FPL17_09130, pod:PODO_10720, orb:IPMB12_10395, ads:FPL17_05175, ast:Asulf_00050, ads:FPL17_17830, ads:FPL17_06405, ads:FPL17_01605, ads:FPL17_06410, ads:FPL17_11095, buf:D8682_22470, ads:FPL17_06040, ads:FPL17_05290, ads:FPL17_10135, ads:FPL17_09940